Clusters of the STRING functional association network
Organism: Juglans regia

Mixed, incl. Sucrose transport, and Osmosensor activity: LOC108982477, LOC108985341, LOC108987927, LOC108990746, LOC108992134, LOC108993759, LOC108994546, LOC108994709, LOC108997719, LOC108998489, LOC109005390
Osmosensor activity, and Fructose transmembrane transport: LOC108982477, LOC108985341, LOC108994709, LOC108997719, LOC109005390
Mixed, incl. MFS/sugar transport protein, and Fructose transmembrane transport: LOC108983457, LOC108986102, LOC108986337, LOC108987468, LOC108988791, LOC109019227
Got1/Sft2-like family , and EXS family: LOC108979539, LOC108982312, LOC108982318, LOC108984396, LOC108985660, LOC108994855, LOC108996406, LOC109009096, LOC109013213, LOC109016024
Vesicle transport protein SFT2, and EXS, C-terminal: LOC108979539, LOC108982318, LOC108984396, LOC108996406, LOC109013213
U4/U6 x U5 tri-snRNP complex, and U6 snRNA binding: LOC108985448, LOC108985664, LOC108986882, LOC108987115, LOC108987768, LOC108988510, LOC108988573, LOC108989188, LOC108990720, LOC108991020, LOC108995411, LOC108996555, LOC108998021, LOC109000430, LOC109001135, LOC109001528, LOC109002974, LOC109003247, LOC109005239, LOC109005832, LOC109005844, LOC109006048, LOC109006247, LOC109006472, LOC109006707, LOC109007727, LOC109010925, LOC109013751, LOC109013863, LOC109013919, LOC109013915, LOC109015194, LOC109018854, LOC109020755
U4/U6 x U5 tri-snRNP complex, and Sm-like protein Lsm4: LOC108985448, LOC108985664, LOC108986882, LOC108987768, LOC108988510, LOC108991020, LOC108995411, LOC108996555, LOC108998021, LOC109001135, LOC109001528, LOC109005239, LOC109005832, LOC109005844, LOC109006048, LOC109006472, LOC109006707, LOC109007727, LOC109010925, LOC109013751, LOC109013863, LOC109013919, LOC109015194, LOC109018854, LOC109020755
Mixed, incl. Putative Phosphatase, and Vacuolar proton-transporting V-type ATPase complex assembly: LOC108980927, LOC108981928, LOC108983308, LOC109007909, LOC109011564, LOC109011675, LOC109012689, LOC109015099, LOC109015509, LOC109017658, LOC109018501, LOC109021084, LOC109022236
Mixed, incl. Vacuolar proton-transporting V-type ATPase complex assembly, and SPXM, SPX domain: LOC108980927, LOC108981928, LOC108983308, LOC109011564, LOC109012689, LOC109015099, LOC109022236
N-terminal protein amino acid acetylation, and GNAT domain: LOC108979501, LOC108981709, LOC108984316, LOC108985451, LOC108987727, LOC108988460, LOC108990206, LOC108994780, LOC108995653, LOC108996936, LOC108997147, LOC108997151, LOC108997266, LOC108998910, LOC109000910, LOC109001288, LOC109001803, LOC109005274, LOC109005371, LOC109008244, LOC109008634, LOC109008719, LOC109009151, LOC109009684, LOC109011057, LOC109012095, LOC109012103, LOC109012216, LOC109012636, LOC109017155, LOC109017473, LOC109020665
U6 snRNP, and Prp31 C-terminal: LOC108985448, LOC108985664, LOC108986882, LOC108995411, LOC108996555, LOC109001135, LOC109001528, LOC109005239, LOC109005844, LOC109006472, LOC109010925, LOC109013751, LOC109013863, LOC109015194, LOC109018854, LOC109020755
N-terminal protein amino acid acetylation, and Huntingtin-interacting protein K, UBA-like domain: LOC108979501, LOC108981709, LOC108984316, LOC108988460, LOC108994780, LOC108995653, LOC108996936, LOC108997266, LOC109000910, LOC109001288, LOC109001803, LOC109005274, LOC109005371, LOC109008634, LOC109008719, LOC109009151, LOC109012103, LOC109017155, LOC109020665
NatA complex, and Huntingtin-interacting protein K, UBA-like domain: LOC108979501, LOC108988460, LOC108994780, LOC108997266, LOC109001803, LOC109008634, LOC109008719, LOC109009151
N-terminal peptidyl-methionine acetylation, and Aspartate and asparagine metabolism: LOC108981709, LOC108995653, LOC108996936, LOC109000910, LOC109001288, LOC109005274, LOC109017155, LOC109020665
Glucosamine 6-phosphate N-acetyltransferase, and Acyl-CoA N-acyltransferase: LOC108985451, LOC108987727, LOC108998910, LOC109012216, LOC109012636
Lsm2-8 complex: LOC109001528, LOC109006472, LOC109010925, LOC109013863, LOC109020755
Mixed, incl. AN1-like Zinc finger, and Atos-like, C-terminal: LOC108982171, LOC108984989, LOC108987006, LOC108987928, LOC108988054, LOC108989664, LOC108992776, LOC108992805, LOC108994558, LOC108994721, LOC108997174, LOC108998152, LOC108998949, LOC109001311, LOC109001526, LOC109001867, LOC109001923, LOC109003048, LOC109003513, LOC109003524, LOC109004631, LOC109005990, LOC109005991, LOC109007352, LOC109008159, LOC109016498, LOC109017520, LOC109018188
Mixed, incl. AN1-like Zinc finger, and Atos-like, C-terminal: LOC108982171, LOC108984989, LOC108987928, LOC108988054, LOC108992776, LOC108992805, LOC108998152, LOC108998949, LOC109001311, LOC109001526, LOC109001867, LOC109003048, LOC109003513, LOC109003524, LOC109004631, LOC109005990, LOC109005991, LOC109007352, LOC109008159, LOC109016498, LOC109017520
Mixed, incl. Atos-like, C-terminal, and AN1-like Zinc finger: LOC108982171, LOC108984989, LOC108987928, LOC108992776, LOC108998949, LOC109001311, LOC109001526, LOC109001867, LOC109003513, LOC109003524, LOC109004631, LOC109007352, LOC109017520
Atos-like, C-terminal, and LMBR1-like membrane protein: LOC108984989, LOC108998949, LOC109001311, LOC109001867, LOC109003513, LOC109007352
AN1-like Zinc finger, and AN1-like Zinc finger: LOC108987928, LOC108992776, LOC109001526, LOC109003524, LOC109004631, LOC109017520
Mixed, incl. WD40-like beta propeller, and AN1-like Zinc finger: LOC108988054, LOC108992805, LOC108998152, LOC109003048, LOC109005990, LOC109005991, LOC109008159
Mixed, incl. Single-stranded DNA exodeoxyribonuclease activity, and CLASP N terminal: LOC108987006, LOC108989664, LOC108994558, LOC108994721, LOC108997174, LOC109001923, LOC109018188
Mixed, incl. Gamma-tubulin complex, and Pentacotripeptide-repeat region of PRORP: LOC108979324, LOC108979704, LOC108979718, LOC108980726, LOC108980727, LOC108982715, LOC108983747, LOC108984098, LOC108985061, LOC108986838, LOC108987844, LOC108990892, LOC108991408, LOC108991800, LOC108992361, LOC108993164, LOC108994877, LOC108994972, LOC108995574, LOC108995979, LOC108996450, LOC108997273, LOC108998141, LOC108998300, LOC108998360, LOC108998371, LOC108998667, LOC109000363, LOC109000820, LOC109001376, LOC109002207, LOC109003603, LOC109004635, LOC109006246, LOC109006406, LOC109006405, LOC109006569, LOC109006962, LOC109007344, LOC109008088, LOC109008090, LOC109008254, LOC109009327, LOC109009936, LOC109010703, LOC109011514, LOC109011937, LOC109012265, LOC109013628, LOC109014007, LOC109014315, LOC109015889, LOC109018517, LOC109018605, LOC109018808, LOC109019024, LOC109019268, LOC109019462, LOC109020194, LOC109021056
Mixed, incl. Gamma-tubulin complex, and Pentacotripeptide-repeat region of PRORP: LOC108979324, LOC108979718, LOC108980726, LOC108980727, LOC108982715, LOC108984098, LOC108985061, LOC108986838, LOC108990892, LOC108991408, LOC108991800, LOC108992361, LOC108993164, LOC108994877, LOC108994972, LOC108995574, LOC108995979, LOC108996450, LOC108997273, LOC108998141, LOC108998300, LOC108998360, LOC108998371, LOC108998667, LOC109000363, LOC109000820, LOC109002207, LOC109003603, LOC109004635, LOC109006406, LOC109006405, LOC109006569, LOC109006962, LOC109007344, LOC109008088, LOC109008090, LOC109008254, LOC109009327, LOC109011514, LOC109011937, LOC109013628, LOC109014007, LOC109014315, LOC109015889, LOC109019024, LOC109019268, LOC109019462, LOC109020194, LOC109021056
Mixed, incl. Gamma-tubulin complex, and Pentacotripeptide-repeat region of PRORP: LOC108979718, LOC108982715, LOC108984098, LOC108985061, LOC108986838, LOC108990892, LOC108991800, LOC108992361, LOC108994877, LOC108994972, LOC108995574, LOC108996450, LOC108997273, LOC108998141, LOC108998300, LOC108998360, LOC108998371, LOC109000363, LOC109000820, LOC109002207, LOC109003603, LOC109006406, LOC109006405, LOC109006569, LOC109006962, LOC109007344, LOC109008088, LOC109008090, LOC109008254, LOC109011514, LOC109011937, LOC109013628, LOC109014007, LOC109014315, LOC109015889, LOC109019268, LOC109019462
Gamma-tubulin complex, and Pentacotripeptide-repeat region of PRORP: LOC108979718, LOC108982715, LOC108985061, LOC108986838, LOC108990892, LOC108991800, LOC108992361, LOC108994972, LOC108995574, LOC108996450, LOC108997273, LOC108998141, LOC108998300, LOC108998360, LOC108998371, LOC109000820, LOC109002207, LOC109003603, LOC109006406, LOC109006405, LOC109006569, LOC109006962, LOC109007344, LOC109008088, LOC109008090, LOC109011514, LOC109011937, LOC109013628, LOC109014007, LOC109014315, LOC109015889, LOC109019462
Gamma-tubulin complex, and Pentacotripeptide-repeat region of PRORP: LOC108979718, LOC108982715, LOC108985061, LOC108986838, LOC108990892, LOC108991800, LOC108992361, LOC108994972, LOC108996450, LOC108997273, LOC108998141, LOC108998371, LOC109000820, LOC109003603, LOC109006406, LOC109006405, LOC109006569, LOC109007344, LOC109008088, LOC109008090, LOC109011937, LOC109013628, LOC109014007, LOC109014315, LOC109019462
Mixed, incl. Gamma-tubulin complex, and Regulation of microtubule nucleation: LOC108979718, LOC108982715, LOC108985061, LOC108990892, LOC108991800, LOC108992361, LOC108996450, LOC108997273, LOC108998141, LOC108998371, LOC109003603, LOC109006405, LOC109007344, LOC109008088, LOC109008090, LOC109011937, LOC109013628, LOC109014007, LOC109014315, LOC109019462
Gamma-tubulin complex, and Regulation of microtubule nucleation: LOC108979718, LOC108982715, LOC108991800, LOC108992361, LOC108996450, LOC108997273, LOC108998141, LOC108998371, LOC109006405, LOC109008088, LOC109008090, LOC109011937, LOC109013628, LOC109014007, LOC109014315
Gamma-tubulin complex: LOC108982715, LOC108991800, LOC108992361, LOC108996450, LOC108997273, LOC108998371, LOC109008088, LOC109008090, LOC109011937, LOC109014007
Gamma-tubulin complex: LOC108992361, LOC108996450, LOC108997273, LOC109008088, LOC109011937
U4/U6 x U5 tri-snRNP complex: LOC108985448, LOC108996555, LOC109001135, LOC109005239, LOC109005844, LOC109015194
Mixed, incl. Chloroplast RNA modification, and Mitochondrial RNA processing: LOC108979324, LOC108980726, LOC108980727, LOC108991408, LOC108995979, LOC109004635, LOC109009327, LOC109019024, LOC109020194, LOC109021056
Chloroplast RNA modification, and Pentacotripeptide-repeat region of PRORP: LOC108980726, LOC108995979, LOC109009327, LOC109020194, LOC109021056
Mixed, incl. Chloroplast RNA modification, and Mitochondrial RNA processing: LOC108979324, LOC108980727, LOC108991408, LOC109004635, LOC109019024
Regulation of mitochondrial RNA catabolic process, and PPR repeat: LOC108979704, LOC108983747, LOC109001376, LOC109006246, LOC109009936, LOC109010703, LOC109018605, LOC109018808
Pentatricopeptide repeat-containing protein BIR6-like, and PPR repeat: LOC108979231, LOC108982126, LOC108982583, LOC108984313, LOC108987926, LOC108988936, LOC108989745, LOC108989999, LOC108992119, LOC108992201, LOC108993882, LOC108997320, LOC108998802, LOC108999643, LOC109005544, LOC109006679, LOC109008516, LOC109013865, LOC109016832, LOC109017291, LOC109018938, LOC109021190
Mostly uncharacterized, incl. Cytidine to uridine editing, and Chloroplast RNA modification: LOC108982583, LOC108984313, LOC108987926, LOC108989745, LOC108989999, LOC108997320, LOC108998802, LOC108999643, LOC109006679, LOC109008516, LOC109016832
Mixed, incl. Chloroplast RNA modification, and Pentacotripeptide-repeat region of PRORP: LOC108989999, LOC108998802, LOC108999643, LOC109006679, LOC109008516
